Pyridoxal 5'-phosphate salvage in Brettanomyces bruxellensis

Class: Cofactor metabolism. Proteins placed by automatic annotation (unreviewed entries).

Other members. Genes: PDX3 (DEBR0S1_07602G, A0A3F2Y0S0)
